Organism: Saccharum spontaneum
Source: MapMan bin assignment (PLAZA 5.0)

Genes assigned to this bin (3):
- Sspon.01G0038790-1B
- Sspon.01G0038790-1P
- Sspon.01G0038790-2C

MapMan bin: Cellular respiration > oxidative phosphorylation > NADH dehydrogenase complex > non-core modules > alpha subcomplex > component NDUFA8
Identifier: 2.4.1.4.1.7
Parent bin: Cellular respiration > oxidative phosphorylation > NADH dehydrogenase complex > non-core modules > alpha subcomplex
